Organism: Panicum hallii
Source: MapMan bin assignment (PLAZA 5.0)

Genes assigned to this bin (1):
- Pahal.5G052000

MapMan bin: Lipid metabolism > sphingolipid biosynthesis > ceramide glucosyltransferase (GCS)
Identifier: 5.4.12
Parent bin: Lipid metabolism > sphingolipid biosynthesis
